Pyridoxal 5'-phosphate biosynthesis

Organism: Sesamum indicum
Source: Plant Reactome R-SIN-1119594; GO: pyridoxal 5'-phosphate biosynthetic process (GO:0042823)

Inferred computationally, by protein orthology, from the curated rice pathway; names of forms and residue numbers follow that pathway's proteins.

Parent pathway: Cofactor biosyntheses

Steps (the source gives no order):

Step 1: 1-deoxy-D-xylulose-5-phosphate synthase
Inputs: D-glyceraldehyde-3-phosphate + PYR
Outputs: 1-deoxy-D-xylulose 5-phosphate + CO2
Compartment: cytosol
Enzyme or catalyst: 1-deoxy-D-xylulose-5-phosphate synthase, 1-deoxy-D-xylulose-5-phosphate synthase activity (EC 2.2.1.7)
Where:
  D-glyceraldehyde-3-phosphate = glyceraldehyde 3-phosphate
  PYR = pyruvate
  1-deoxy-D-xylulose-5-phosphate synthase = any of SIN_1010136, SIN_1020707
Leads on, in another pathway, to: 2-C-methyl-D-erythritol-4-phosphate+NADP+->1-deoxy-D-xylulose 5-phosphate+NADPH (in Methylerythritol phosphate pathway)

Step 2: pyridoxal 5'-phosphate synthase
Inputs: PDXP + O2
Outputs: H2O2 + PXLP
Compartment: cytosol
Enzyme or catalyst: pyridoxal 5'-phosphate synthase, pyridoxamine phosphate oxidase activity (EC 1.4.3.5)
Where:
  PDXP = pyridoxine 5'-phosphate
  PXLP = pyridoxal 5'-phosphate(2-)
  pyridoxal 5'-phosphate synthase = any of SIN_1005737, LOC105157918, Homologues of pyridoxamine 5'-phosphate oxidase family protein (LOC_OS10G23120.1)
  Homologues of pyridoxamine 5'-phosphate oxidase family protein (LOC_OS10G23120.1) = any of SIN_1020503, SIN_1020505

Members (6): LOC105157918, SIN_1005737, SIN_1010136, SIN_1020503, SIN_1020505, SIN_1020707